# Enzyme classification > EC_2 transferases > EC_2.6 transferase transferring nitrogenous group

Organism: Zostera marina
Source: MapMan bin assignment (PLAZA 5.0)

Genes assigned to this bin (1):
- Zosma07g02390

Identifier: 50.2.6
Parent bin: Enzyme classification > EC_2 transferases
